One subsystem of Gut microbiome atlas model msp_0358, a genome-scale metabolic model of unclassified Anaerobutyricum (metagenomic species pangenome msp_0358): 14 reactions.
The model file names no subsystems; reactions are grouped by the subsystem or pathway that their identifiers have in BiGG, VMH, KEGG or MetaCyc, so a group may be only a fragment of its pathway.

- H2O + 2-Oxoglutaramate => NH3 + 2-Oxoglutarate in the cytosol. 2-Oxoglutaramate amidohydrolase (EC 3.5.1.3), no gene assigned.
- NADPH + 2-Oxoglutarate + L-Glutamine + H+ => NADP + 2 L-Glutamate in the cytosol. L-Glutamate:NADP+ oxidoreductase (transaminating) (EC 1.4.1.13), no gene assigned.
- ATP + NH3 + L-Glutamate => ADP + Phosphate + L-Glutamine + H+ in the cytosol. L-Glutamate:ammonia ligase (ADP-forming) (EC 6.3.1.2), no gene assigned.
- H2O + L-Glutamine => NH3 + L-Glutamate in the cytosol. L-Glutamine amidohydrolase (EC 3.5.1.2, 3.5.1.38, 6.3.5.5), no gene assigned.
- 2-Oxoglutarate + L-Aspartate <=> L-Glutamate + Oxaloacetate in the cytosol. L-Aspartate:2-oxoglutarate aminotransferase (EC 2.6.1.1), no gene assigned.
- 2-Oxoglutarate + GABA <=> L-Glutamate + 4-Oxobutanoate in the cytosol. 4-Aminobutanoate:2-oxoglutarate aminotransferase (EC 2.6.1.19), no gene assigned.
- H2O + ATP + L-Aspartate + L-Glutamine => PPi + AMP + L-Glutamate + L-Asparagine in the cytosol. L-aspartate:L-glutamine amido-ligase (AMP-forming) (EC 6.3.5.4), no gene assigned.
- L-Glutamine + D-fructose-6-phosphate => L-Glutamate + D-Glucosamine phosphate in the cytosol. L-Glutamine:D-fructose-6-phosphate aminotransferase (hexose (EC 2.6.1.16), no gene assigned.
- NADPH + NH3 + 2-Oxoglutarate + H+ => H2O + NADP + L-Glutamate in the cytosol. L-Glutamate:NADP+ oxidoreductase (deaminating) (EC 1.4.1.3, 1.4.1.4), no gene assigned.
- H2O + 2-Oxosuccinamate => NH3 + Oxaloacetate in the cytosol. 2-Oxosuccinamate amidohydrolase (EC 3.5.1.3), no gene assigned.
- H2O + O2 + L-Aspartate => NH3 + H2O2 + Oxaloacetate in the cytosol. L-Aspartic acid:oxygen oxidoreductase (deaminating) (EC 1.4.3.2, 1.4.3.16), no gene assigned.
- ATP + NH3 + L-Aspartate => PPi + AMP + L-Asparagine in the cytosol. L-Aspartate:ammonia ligase (AMP-forming) (EC 6.3.1.1), no gene assigned.
- ATP + L-Aspartate + Citrulline <=> PPi + AMP + L-Argininosuccinate in the cytosol. L-Citrulline:L-aspartate ligase (AMP-forming) (EC 6.3.4.5), no gene assigned.
- L-Argininosuccinate => L-Arginine + Fumarate in the cytosol. N-(L-Argininosuccinate) arginie-lyase (EC 4.3.2.1), no gene assigned.

Subsystem: Alanine, aspartate and glutamate metabolism